Phenylalanine metabolism - Marivirga arenosa
KEGG pathway marp00360
Organism: Marivirga arenosa (Prokaryotes > Bacteria > Bacteroidota > Marivirga)
Projected from a reference pathway through KEGG orthologs, so not all of it need apply to this organism.
Only part of this genome's gene assignments is listed here.
Class: Metabolism > Amino acid metabolism

## Reactions
  Phenylacetyl-CoA => 2-(1,2-Epoxy-1,2-dihydrophenyl)acetyl-CoA. Phenylacetyl-CoA + Oxygen + NADPH + H+ <=> 2-(1,2-Epoxy-1,2-dihydrophenyl)acetyl-CoA + H2O + NADP+ (R09838, EC 1.14.13.149). Catalysed by ring-1,2-phenylacetyl-CoA epoxidase subunit PaaA: paaA (QYS47_31810); ring-1,2-phenylacetyl-CoA epoxidase subunit PaaC: paaC (QYS47_31800); ring-1,2-phenylacetyl-CoA epoxidase subunit PaaD: paaD (QYS47_00415).
  (3S)-3-Hydroxyadipyl-CoA => 3-Oxoadipyl-CoA. (3S)-3-Hydroxyadipyl-CoA + NAD+ <=> 3-Oxoadipyl-CoA + NADH + H+ (R06941, EC 1.1.1.157). Catalysed by 3-hydroxybutyryl-CoA dehydrogenase: QYS47_12680.
  Phenylpyruvate <=> L-Phenylalanine. L-Phenylalanine + 2-Oxoglutarate <=> Phenylpyruvate + L-Glutamate (R00694, EC 2.6.1.9). Catalysed by histidinol-phosphate aminotransferase: hisC (QYS47_02305).
  L-Phenylalanine => 2-Phenylacetamide. L-Phenylalanine + Oxygen <=> 2-Phenylacetamide + CO2 (R00698, EC 1.11.1.21). Catalysed by catalase-peroxidase: katG (QYS47_03845), katG (QYS47_23755).
  L-Phenylalanine => Phenethylamine. L-Phenylalanine <=> Phenethylamine + CO2 (R00699, EC 4.1.1.28). Catalysed by aromatic-L-amino-acid/L-tryptophan decarboxylase: QYS47_14395.
